Organism: Glycine max
Source: MapMan bin assignment (PLAZA 5.0)

Subunit 1 (2):
- Glyma.02G181200
- LOC100779532 (DNA-directed RNA polymerase I subunit 1)

Subunit 2 (2):
- LOC100812761 (DNA-directed RNA polymerase I subunit 2)
- LOC100814083 (DNA-directed RNA polymerase I subunit 2)

MapMan bin: RNA biosynthesis > DNA-dependent RNA polymerase (Pol) complexes > Pol I catalytic components
Identifier: 15.1.1
Parent bin: RNA biosynthesis > DNA-dependent RNA polymerase (Pol) complexes
Child terms with annotated genes: RNA biosynthesis > DNA-dependent RNA polymerase (Pol) complexes > Pol I catalytic components > subunit 1 (2); RNA biosynthesis > DNA-dependent RNA polymerase (Pol) complexes > Pol I catalytic components > subunit 2 (2)
